A KEGG organism pathway
Organism: Rhodoferax saidenbachensis (Prokaryotes > Bacteria > Betaproteobacteria > Rhodoferax)
Genes are placed on KEGG's reference pathway by orthology. The organism may not use every step.

## Reaction sequence 1
1. 5-Phospho-alpha-D-ribose 1-diphosphate + L-Glutamine => 5-Phosphoribosylamine. 5-Phosphoribosylamine + Diphosphate + L-Glutamate <=> L-Glutamine + 5-Phospho-alpha-D-ribose 1-diphosphate + H2O (R01072, EC 2.4.2.14). Catalysed by amidophosphoribosyltransferase: RS694_05260.
2. 5-Phosphoribosylamine => 5'-Phosphoribosylglycinamide. ATP + 5-Phosphoribosylamine + Glycine <=> ADP + Orthophosphate + 5'-Phosphoribosylglycinamide (R04144, EC 6.3.4.13). Catalysed by phosphoribosylamine---glycine ligase: RS694_09570.
3. 5'-Phosphoribosylglycinamide => 5'-Phosphoribosyl-N-formylglycinamide. 10-Formyltetrahydrofolate + 5'-Phosphoribosylglycinamide <=> Tetrahydrofolate + 5'-Phosphoribosyl-N-formylglycinamide (R04325, EC 2.1.2.2). Catalysed by phosphoribosylglycinamide formyltransferase 1: RS694_15205. Alternatively: Formate + ATP + 5'-Phosphoribosylglycinamide <=> ADP + Orthophosphate + 5'-Phosphoribosyl-N-formylglycinamide (R06974, EC 6.3.1.21). Catalysed by phosphoribosylglycinamide formyltransferase 2: RS694_18660.
4. 5'-Phosphoribosyl-N-formylglycinamide => 2-(Formamido)-N1-(5'-phosphoribosyl)acetamidine. ATP + 5'-Phosphoribosyl-N-formylglycinamide + L-Glutamine + H2O <=> ADP + Orthophosphate + 2-(Formamido)-N1-(5'-phosphoribosyl)acetamidine + L-Glutamate (R04463, EC 6.3.5.3). Catalysed by phosphoribosylformylglycinamidine synthase: RS694_09755.
5. 2-(Formamido)-N1-(5'-phosphoribosyl)acetamidine => Aminoimidazole ribotide. ATP + 2-(Formamido)-N1-(5'-phosphoribosyl)acetamidine <=> ADP + Orthophosphate + Aminoimidazole ribotide (R04208, EC 6.3.3.1). Catalysed by phosphoribosylformylglycinamidine cyclo-ligase: RS694_13115.
6. Aminoimidazole ribotide => 5-Carboxyamino-1-(5-phospho-D-ribosyl)imidazole. ATP + Aminoimidazole ribotide + HCO3- <=> ADP + Orthophosphate + 5-Carboxyamino-1-(5-phospho-D-ribosyl)imidazole (R07404, EC 6.3.4.18). Catalysed by 5-(carboxyamino)imidazole ribonucleotide synthase: RS694_19160.
7. 5-Carboxyamino-1-(5-phospho-D-ribosyl)imidazole <=> 1-(5-Phospho-D-ribosyl)-5-amino-4-imidazolecarboxylate (R07405, EC 5.4.99.18). Catalysed by 5-(carboxyamino)imidazole ribonucleotide mutase: RS694_19165.
8. 1-(5-Phospho-D-ribosyl)-5-amino-4-imidazolecarboxylate <=> 1-(5'-Phosphoribosyl)-5-amino-4-(N-succinocarboxamide)-imidazole. ATP + 1-(5-Phospho-D-ribosyl)-5-amino-4-imidazolecarboxylate + L-Aspartate <=> ADP + Orthophosphate + 1-(5'-Phosphoribosyl)-5-amino-4-(N-succinocarboxamide)-imidazole (R04591, EC 6.3.2.6). Catalysed by phosphoribosylaminoimidazole-succinocarboxamide synthase: RS694_19190.
9. 1-(5'-Phosphoribosyl)-5-amino-4-(N-succinocarboxamide)-imidazole <=> 1-(5'-Phosphoribosyl)-5-amino-4-imidazolecarboxamide. 1-(5'-Phosphoribosyl)-5-amino-4-(N-succinocarboxamide)-imidazole <=> Fumarate + 1-(5'-Phosphoribosyl)-5-amino-4-imidazolecarboxamide (R04559, EC 4.3.2.2). Catalysed by adenylosuccinate lyase: RS694_19395.
10. 1-(5'-Phosphoribosyl)-5-amino-4-imidazolecarboxamide => 1-(5'-Phosphoribosyl)-5-formamido-4-imidazolecarboxamide. 10-Formyltetrahydrofolate + 1-(5'-Phosphoribosyl)-5-amino-4-imidazolecarboxamide <=> Tetrahydrofolate + 1-(5'-Phosphoribosyl)-5-formamido-4-imidazolecarboxamide (R04560, EC 2.1.2.3). Catalysed by phosphoribosylaminoimidazolecarboxamide formyltransferase / IMP cyclohydrolase: RS694_16900.
11. 1-(5'-Phosphoribosyl)-5-formamido-4-imidazolecarboxamide <=> IMP. IMP + H2O <=> 1-(5'-Phosphoribosyl)-5-formamido-4-imidazolecarboxamide (R01127, EC 3.5.4.10). Catalysed by phosphoribosylaminoimidazolecarboxamide formyltransferase / IMP cyclohydrolase: RS694_16900.

## Reaction sequence 2 (genes listed for only part of it)
1. AMP => IMP. Reaction R00181. No gene is listed for this step.
2. IMP => Inosine. IMP + H2O <=> Inosine + Orthophosphate (R01126, EC 3.1.3.5). Catalysed by 5'-nucleotidase: RS694_04030; 5'/3'-nucleotidase: RS694_08410; 5'-nucleotidase / UDP-sugar diphosphatase: ushA (RS694_15450).
3. From the substrate of step 1: AMP => Adenosine. AMP + H2O <=> Adenosine + Orthophosphate (R00183, EC 3.1.3.5). Catalysed by 5'-nucleotidase: RS694_04030; 5'/3'-nucleotidase: RS694_08410; 5'-nucleotidase / UDP-sugar diphosphatase: ushA.
4. Adenosine => Inosine. Adenosine + H2O <=> Inosine + Ammonia (R01560, EC 3.5.4.4). Catalysed by purine-nucleoside/S-methyl-5'-thioadenosine phosphorylase / adenosine deaminase: RS694_09095.
5. Inosine <=> Hypoxanthine. Inosine + Orthophosphate <=> Hypoxanthine + alpha-D-Ribose 1-phosphate (R01863, EC 2.4.2.1). Catalysed by purine-nucleoside/S-methyl-5'-thioadenosine phosphorylase / adenosine deaminase: RS694_09095; purine/pyrimidine-nucleoside phosphorylase: RS694_05230.
6. Hypoxanthine => Xanthine. Hypoxanthine + NAD+ + H2O <=> Xanthine + NADH + H+ (R01768, EC 1.17.1.4). Catalysed by xanthine dehydrogenase small subunit: RS694_04880; xanthine dehydrogenase large subunit: RS694_04875.
7. Xanthine => Urate. Xanthine + NAD+ + H2O <=> Urate + NADH + H+ (R02103, EC 1.17.1.4). Catalysed by xanthine dehydrogenase small subunit: RS694_04880; xanthine dehydrogenase large subunit: RS694_04875.

## Reaction sequence 3
1. IMP => Xanthosine 5'-phosphate. IMP + NAD+ + H2O <=> Xanthosine 5'-phosphate + NADH + H+ (R01130, EC 1.1.1.205). Catalysed by IMP dehydrogenase: RS694_10215.
2. Xanthosine 5'-phosphate => GMP. ATP + Xanthosine 5'-phosphate + Ammonia <=> AMP + Diphosphate + GMP (R01230, EC 6.3.5.2). Catalysed by GMP synthase (glutamine-hydrolysing): RS694_10220. Alternatively: ATP + Xanthosine 5'-phosphate + L-Glutamine + H2O <=> AMP + Diphosphate + GMP + L-Glutamate (R01231, EC 6.3.5.2). Catalysed by GMP synthase (glutamine-hydrolysing): RS694_10220.
3. GMP <=> GDP. ATP + GMP <=> ADP + GDP (R00332, EC 2.7.4.8). Catalysed by guanylate kinase: RS694_04445.
4. GDP <=> GTP. ATP + GDP <=> ADP + GTP (R00330, EC 2.7.4.6). Catalysed by nucleoside-diphosphate kinase: RS694_11370.

## Reaction sequence 4
1. IMP => N6-(1,2-Dicarboxyethyl)-AMP. GTP + IMP + L-Aspartate <=> GDP + Orthophosphate + N6-(1,2-Dicarboxyethyl)-AMP (R01135, EC 6.3.4.4). Catalysed by adenylosuccinate synthase: RS694_11295.
2. N6-(1,2-Dicarboxyethyl)-AMP => AMP. N6-(1,2-Dicarboxyethyl)-AMP <=> Fumarate + AMP (R01083, EC 4.3.2.2). Catalysed by adenylosuccinate lyase: RS694_19395.
3. AMP <=> ADP. ATP + AMP <=> 2 ADP (R00127, EC 2.7.4.3). Catalysed by adenylate kinase: RS694_08215.
4. ADP <=> ATP. ATP + NDP <=> ADP + Nucleoside triphosphate (R00331, EC 2.7.4.6). Catalysed by nucleoside-diphosphate kinase: RS694_11370.

## Reaction sequence 5
1. ADP => dADP. dADP + Thioredoxin disulfide + H2O <=> Thioredoxin + ADP (R02017, EC 1.17.4.1). Catalysed by ribonucleoside-diphosphate reductase alpha chain: RS694_17040; ribonucleoside-diphosphate reductase beta chain: RS694_17045.
2. dADP <=> dATP. ATP + dADP <=> ADP + dATP (R01137, EC 2.7.4.6). Catalysed by nucleoside-diphosphate kinase: RS694_11370.
3. New starting compound: GDP => dGDP. dGDP + Thioredoxin disulfide + H2O <=> GDP + Thioredoxin (R02019, EC 1.17.4.1). Catalysed by ribonucleoside-diphosphate reductase alpha chain: RS694_17040; ribonucleoside-diphosphate reductase beta chain: RS694_17045.
4. dGDP <=> dGTP. ATP + dGDP <=> ADP + dGTP (R01857, EC 2.7.4.6). Catalysed by nucleoside-diphosphate kinase: RS694_11370.
5. New starting compound: CDP => dCDP. dCDP + Thioredoxin disulfide + H2O <=> Thioredoxin + CDP (R02024, EC 1.17.4.1). Catalysed by ribonucleoside-diphosphate reductase alpha chain: RS694_17040; ribonucleoside-diphosphate reductase beta chain: RS694_17045.
6. dCDP => dCTP. ATP + dCDP <=> ADP + dCTP (R02326, EC 2.7.4.6). Catalysed by nucleoside-diphosphate kinase: RS694_11370.
7. New starting compound: UDP => dUDP. dUDP + Thioredoxin disulfide + H2O <=> Thioredoxin + UDP (R02018, EC 1.17.4.1). Catalysed by ribonucleoside-diphosphate reductase alpha chain: RS694_17040; ribonucleoside-diphosphate reductase beta chain: RS694_17045.
8. dUDP => dUTP. ATP + dUDP <=> ADP + dUTP (R02331, EC 2.7.4.6). Catalysed by nucleoside-diphosphate kinase: RS694_11370.

## Reaction sequence 6
1. GMP => Guanosine. GMP + H2O <=> Guanosine + Orthophosphate (R01227, EC 3.1.3.5). Catalysed by 5'-nucleotidase: RS694_04030; 5'/3'-nucleotidase: RS694_08410; 5'-nucleotidase / UDP-sugar diphosphatase: ushA.
2. Guanosine <=> Guanine. Guanosine + Orthophosphate <=> Guanine + alpha-D-Ribose 1-phosphate (R02147, EC 2.4.2.1). Catalysed by purine-nucleoside/S-methyl-5'-thioadenosine phosphorylase / adenosine deaminase: RS694_09095; purine/pyrimidine-nucleoside phosphorylase: RS694_05230.
3. Guanine => Xanthine. Guanine + H2O <=> Xanthine + Ammonia (R01676, EC 3.5.4.3). Catalysed by guanine deaminase: RS694_05025.
4. Xanthine => Urate. Reaction R02103 (RS694_04880, RS694_04875), as in step 7 of reaction sequence 2.

## Reaction sequence 7 (genes listed for only part of it)
1. Xanthine => Urate. Reaction R02103 (RS694_04880, RS694_04875), as in step 7 of reaction sequence 2.
2. Urate => 5-Hydroxyisourate. Reaction R02106 or R09514. No gene is listed for this step.
3. 5-Hydroxyisourate => 5-Hydroxy-2-oxo-4-ureido-2,5-dihydro-1H-imidazole-5-carboxylate. 5-Hydroxyisourate + H2O <=> 5-Hydroxy-2-oxo-4-ureido-2,5-dihydro-1H-imidazole-5-carboxylate (R06601, EC 3.5.2.17). Catalysed by 5-hydroxyisourate hydrolase: RS694_04725.
4. 5-Hydroxy-2-oxo-4-ureido-2,5-dihydro-1H-imidazole-5-carboxylate => (S)-Allantoin. 5-Hydroxy-2-oxo-4-ureido-2,5-dihydro-1H-imidazole-5-carboxylate <=> (S)-Allantoin + CO2 (R06604, EC 4.1.1.97). Catalysed by 2-oxo-4-hydroxy-4-carboxy-5-ureidoimidazoline decarboxylase: RS694_15395.
5. (S)-Allantoin <=> Allantoate. (S)-Allantoin + H2O <=> Allantoate (R02425, EC 3.5.2.5). Catalysed by allantoinase: RS694_04715.
6. Allantoate <=> Urea. Reaction R02422. No gene is listed for this step.

## Further reactions
- D-Ribose 5-phosphate => 5-Phospho-alpha-D-ribose 1-diphosphate. ATP + D-Ribose 5-phosphate <=> AMP + 5-Phospho-alpha-D-ribose 1-diphosphate (R01049, EC 2.7.6.1). Catalysed by ribose-phosphate pyrophosphokinase: RS694_04300.
- 1-(5'-Phosphoribosyl)-5-amino-4-imidazolecarboxamide <=> 5-Amino-4-imidazolecarboxyamide. 1-(5'-Phosphoribosyl)-5-amino-4-imidazolecarboxamide + Diphosphate <=> 5-Amino-4-imidazolecarboxyamide + 5-Phospho-alpha-D-ribose 1-diphosphate (R04378, EC 2.4.2.7). Catalysed by adenine phosphoribosyltransferase: RS694_20160.
- AMP => Adenine. AMP + H2O <=> Adenine + D-Ribose 5-phosphate (R00182, EC 3.2.2.4). Catalysed by AMP nucleosidase: RS694_18650.
- Adenine => Hypoxanthine. Adenine + H2O <=> Hypoxanthine + Ammonia (R01244, EC 3.5.4.2). Catalysed by adenine deaminase: RS694_04915.
- dAMP <=> dADP. ATP + dAMP <=> ADP + dADP (R01547, EC 2.7.4.3). Catalysed by adenylate kinase: RS694_08215.
- dAMP <=> Deoxyadenosine. dAMP + H2O <=> Deoxyadenosine + Orthophosphate (R02088, EC 3.1.3.5). Catalysed by 5'-nucleotidase: RS694_04030; 5'/3'-nucleotidase: RS694_08410; 5'-nucleotidase / UDP-sugar diphosphatase: ushA.
- AMP <=> Adenine. AMP + Diphosphate <=> Adenine + 5-Phospho-alpha-D-ribose 1-diphosphate (R00190, EC 2.4.2.7). Catalysed by adenine phosphoribosyltransferase: RS694_20160.
- Adenosine <=> Adenine. Adenosine + Orthophosphate <=> Adenine + alpha-D-Ribose 1-phosphate (R01561, EC 2.4.2.1). Catalysed by purine-nucleoside/S-methyl-5'-thioadenosine phosphorylase / adenosine deaminase: RS694_09095; purine/pyrimidine-nucleoside phosphorylase: RS694_05230.
- Xanthosine 5'-phosphate => Xanthosine. Xanthosine 5'-phosphate + H2O <=> Xanthosine + Orthophosphate (R02719, EC 3.1.3.5). Catalysed by 5'-nucleotidase: RS694_04030; 5'/3'-nucleotidase: RS694_08410; 5'-nucleotidase / UDP-sugar diphosphatase: ushA.
- Xanthosine <=> Xanthine. Xanthosine + Orthophosphate <=> Xanthine + alpha-D-Ribose 1-phosphate (R02297, EC 2.4.2.1). Catalysed by purine/pyrimidine-nucleoside phosphorylase: RS694_05230.
- (S)-Allantoin <=> (R)(-)-Allantoin (R03925, EC 5.1.99.3). Catalysed by allantoin racemase: RS694_01955, RS694_16540.
- (S)-Ureidoglycolate <=> Urea + Glyoxylate. (S)-Ureidoglycolate <=> Glyoxylate + Urea (R00776, EC 4.3.2.3). Catalysed by ureidoglycolate lyase: RS694_10945.
- Urea => HCO3- + Ammonia. Urea + 2 H2O <=> HCO3- + 2 Ammonia (R13420, EC 3.5.1.5). Catalysed by urease subunit alpha: RS694_04540; urease subunit beta: RS694_04545; urease subunit gamma: RS694_04555.
- Oxalureate => Oxamate + Carbamoyl phosphate. Carbamoyl phosphate + Oxamate <=> Orthophosphate + Oxalureate (R02937, EC 2.1.3.5). Catalysed by oxamate carbamoyltransferase: RS694_04990.
- Carbamoyl phosphate => HCO3- + Ammonia. ATP + Ammonia + HCO3- <=> ADP + Carbamoyl phosphate + H2O (R00150, EC 2.7.2.2). Catalysed by carbamate kinase: RS694_13720.
- Oxamate => Oxalate + Ammonia. Oxamate + H2O <=> Oxalate + Ammonia (R11617, EC 3.5.1.126). Catalysed by oxamate amidohydrolase: RS694_16600.
- P1,P4-Bis(5'-adenosyl)tetraphosphate => ADP. P1,P4-Bis(5'-adenosyl)tetraphosphate + H2O <=> 2 ADP (R00125, EC 3.6.1.41). Catalysed by bis(5'-nucleosyl)-tetraphosphatase (symmetrical): RS694_05055.
- ATP => 3',5'-Cyclic AMP. ATP <=> 3',5'-Cyclic AMP + Diphosphate (R00089, EC 4.6.1.1). Catalysed by adenylate cyclase: RS694_19150, RS694_19480, RS694_10245, RS694_06915.
- GMP => IMP. IMP + Ammonia + NADP+ <=> GMP + NADPH + H+ (R01134, EC 1.7.1.7). Catalysed by GMP reductase: RS694_06495.
- dGTP => dGMP. dGTP + H2O <=> dGMP + Diphosphate (R01855, EC 3.6.1.-). Catalysed by XTP/dITP diphosphohydrolase: RS694_04470.
- dGMP <=> Deoxyguanosine. dGMP + H2O <=> Deoxyguanosine + Orthophosphate (R01968, EC 3.1.3.5). Catalysed by 5'-nucleotidase: RS694_04030; 5'/3'-nucleotidase: RS694_08410; 5'-nucleotidase / UDP-sugar diphosphatase: ushA.
- dGMP <=> dGDP. ATP + dGMP <=> ADP + dGDP (R02090, EC 2.7.4.8). Catalysed by guanylate kinase: RS694_04445.
- N6-Succino-2-amino-2'-deoxyadenylate => dZMP. N6-Succino-2-amino-2'-deoxyadenylate <=> dZMP + Fumarate (R12851, EC 4.3.2.2). Catalysed by adenylosuccinate lyase: RS694_19395.
- dZMP => dZDP. dZMP + ATP <=> dZDP + ADP (R12852, EC 2.7.4.8). Catalysed by guanylate kinase: RS694_04445.
- dZDP => dZTP. dZDP + ATP <=> dZTP + ADP (R12853, EC 2.7.4.6). Catalysed by nucleoside-diphosphate kinase: RS694_11370.
- dGTP => Deoxyguanosine. dGTP + H2O <=> Deoxyguanosine + Triphosphate (R01856, EC 3.1.5.1). Catalysed by dGTPase: RS694_16320.
- GTP => Guanosine 3'-diphosphate 5'-triphosphate. ATP + GTP <=> AMP + Guanosine 3'-diphosphate 5'-triphosphate (R00429, EC 2.7.6.5). Catalysed by GTP pyrophosphokinase: RS694_09475; GTP diphosphokinase / guanosine-3',5'-bis(diphosphate) 3'-diphosphatase: RS694_04435.
- Guanosine 3'-diphosphate 5'-triphosphate <=> Guanosine 3',5'-bis(diphosphate). Guanosine 3'-diphosphate 5'-triphosphate + H2O <=> Guanosine 3',5'-bis(diphosphate) + Orthophosphate (R03409, EC 3.6.1.11, 3.6.1.40). Catalysed by exopolyphosphatase / guanosine-5'-triphosphate,3'-diphosphate pyrophosphatase: RS694_07330.
- Guanosine 3',5'-bis(diphosphate) <=> GDP. Guanosine 3',5'-bis(diphosphate) + H2O <=> GDP + Diphosphate (R00336, EC 3.1.7.2). Catalysed by GTP diphosphokinase / guanosine-3',5'-bis(diphosphate) 3'-diphosphatase: RS694_04435.
- GTP => 3',5'-Cyclic GMP. GTP <=> 3',5'-Cyclic GMP + Diphosphate (R00434, EC 4.6.1.1). Catalysed by adenylate cyclase: RS694_19150, RS694_19480, RS694_10245, RS694_06915.
- IDP <=> ITP. ATP + IDP <=> ADP + ITP (R00722, EC 2.7.4.6). Catalysed by nucleoside-diphosphate kinase: RS694_11370.
- ITP => IMP. ITP + H2O <=> IMP + Diphosphate (R00720, EC 3.6.1.66). Catalysed by XTP/dITP diphosphohydrolase: RS694_04470.
- ADP-ribose => D-Ribose 5-phosphate. ADP-ribose + H2O <=> AMP + D-Ribose 5-phosphate (R01054, EC 3.6.1.13, 3.6.1.-). Catalysed by ADP-ribose diphosphatase: RS694_13875.
- XTP => Xanthosine 5'-phosphate. XTP + H2O <=> Xanthosine 5'-phosphate + Diphosphate (R02720, EC 3.6.1.66). Catalysed by XTP/dITP diphosphohydrolase: RS694_04470.
- dIDP <=> dITP. ATP + dIDP <=> ADP + dITP (R03530, EC 2.7.4.6). Catalysed by nucleoside-diphosphate kinase: RS694_11370.
- dITP => 2'-Deoxyinosine 5'-phosphate. dITP + H2O <=> 2'-Deoxyinosine 5'-phosphate + Diphosphate (R03531, EC 3.6.1.66). Catalysed by XTP/dITP diphosphohydrolase: RS694_04470.
- 3'-AMP => Adenosine. 3'-AMP + H2O <=> Adenosine + Orthophosphate (R01562, EC 3.1.3.6). Catalysed by 5'/3'-nucleotidase: RS694_08410.
- Guanosine 3'-phosphate => Guanosine. Guanosine 3'-phosphate + H2O <=> Guanosine + Orthophosphate (R02148, EC 3.1.3.6). Catalysed by 5'/3'-nucleotidase: RS694_08410.
- Sulfate => Adenylyl sulfate. ATP + Sulfate <=> Diphosphate + Adenylyl sulfate (R00529, EC 2.7.7.4). Catalysed by sulfate adenylyltransferase subunit 1: RS694_10650; sulfate adenylyltransferase subunit 2: RS694_10645.

## Compounds on the reference map, across all species
ATP; ADP; CO2; Ammonia; AMP; GDP; Glycine; DNA; GTP; RNA; Glyoxylate; 3'-Phosphoadenylyl sulfate; Adenosine 3',5'-bisphosphate; Sulfate; L-Glutamine; ITP; Urea; IDP; D-Ribose 5-phosphate; 5-Phospho-alpha-D-ribose 1-diphosphate; IMP; dATP; GMP; Adenine; Carbamoyl phosphate; dADP; Oxalate; Adenosine; Adenylyl sulfate; Guanine; Hypoxanthine; dGTP; HCO3-; Inosine; ADP-ribose; Deoxyguanosine; dAMP; dGDP; dGMP; Urate; Xanthine; Guanosine; Allantoate; Deoxyadenosine; 3',5'-Cyclic AMP; (S)-Ureidoglycolate; alpha-D-Ribose 1-phosphate; Xanthosine 5'-phosphate; XTP; Oxalureate; 3',5'-Cyclic GMP; Guanosine 3',5'-bis(diphosphate); P1,P4-Bis(5'-adenosyl)tetraphosphate; P1,P4-Bis(5'-guanosyl) tetraphosphate; dIDP; dITP; 3'-AMP; Oxamate; Xanthosine; (S)-Ureidoglycine; (R)(-)-Allantoin; (S)-Allantoin; 2',3'-Cyclic AMP; N-Formiminoglycine; 5-Phosphoribosylamine; Aminoimidazole ribotide; Adenosine tetraphosphate; Inosine 5'-tetraphosphate; N6-(1,2-Dicarboxyethyl)-AMP; 5'-Phosphoribosylglycinamide; 5-Amino-4-imidazolecarboxyamide; 5'-Phosphoribosyl-N-formylglycinamide; P1,P4-Bis(5'-xanthosyl) tetraphosphate; Guanosine 3'-diphosphate 5'-triphosphate; 2-(Formamido)-N1-(5'-phosphoribosyl)acetamidine; 1-(5'-Phosphoribosyl)-5-amino-4-imidazolecarboxamide; 1-(5'-Phosphoribosyl)-5-formamido-4-imidazolecarboxamide; 1-(5-Phospho-D-ribosyl)-5-amino-4-imidazolecarboxylate; 1-(5'-Phosphoribosyl)-5-amino-4-(N-succinocarboxamide)-imidazole; 5-Aminoimidazole; Deoxyinosine; Urate-3-ribonucleoside; 5-Ureido-4-imidazole carboxylate; 5-Amino-4-imidazole carboxylate; Acetyl adenylate; Guanosine 3'-phosphate; 2',3'-Cyclic GMP; Imidazolone; 2'-Deoxyinosine 5'-phosphate; P1,P3-Bis(5'-adenosyl) triphosphate; 5'-Benzoylphosphoadenosine; 5'-Butyrylphosphoinosine; 5-Hydroxyisourate; 5-Hydroxy-2-oxo-4-ureido-2,5-dihydro-1H-imidazole-5-carboxylate; 5-Carboxyamino-1-(5-phospho-D-ribosyl)imidazole; N6-Succino-2-amino-2'-deoxyadenylate; dZMP; dZDP; dZTP; 8-Hydroxyadenine; 2,8-Dihydroxyadenine

Name of this pathway: Purine metabolism - Rhodoferax saidenbachensis
KEGG pathway rsb00230
Class: Metabolism > Nucleotide metabolism

## Modules complete in this genome
- De novo purine biosynthesis, PRPP + glutamine => IMP (M00048)
- Adenine ribonucleotide biosynthesis, IMP => ADP,ATP (M00049)
- Guanine ribonucleotide biosynthesis, IMP => GDP,GTP (M00050)
- Deoxyribonucleotide biosynthesis, ADP/GDP/CDP/UDP => dATP/dGTP/dCTP/dUTP (M00053)
- PRPP biosynthesis, ribose-5P => PRPP (M00005)
- Guanine ribonucleotide degradation, GMP => Urate (M00959)
- Adenine ribonucleotide degradation, AMP => Urate (M00958)

## Related pathways
- Pentose phosphate pathway; Arginine biosynthesis; Alanine, aspartate and glutamate metabolism; Glycine, serine and threonine metabolism; Histidine metabolism; Glyoxylate and dicarboxylate metabolism; Thiamine metabolism; Riboflavin metabolism; Folate biosynthesis
